Glycolysis in Xylanimonas protaetiae

Class: Carbohydrate degradation. Proteins placed by automatic annotation (unreviewed entries).

Sub-pathway: D-glyceraldehyde 3-phosphate and glycerone phosphate from D-glucose
Step 2 of 4: glucose-6-phosphate isomerase (EC 5.3.1.9). Genes: pgi (ET471_06300, A0A4P6FGH3)
  alpha-D-glucose 6-phosphate = beta-D-fructose 6-phosphate [RHEA:11816]
Step 3 of 4: diphosphate--fructose-6-phosphate 1-phosphotransferase (EC 2.7.1.90). Genes: pfp (ET471_15770, A0A4P6FCN1)
  beta-D-fructose 6-phosphate + diphosphate = beta-D-fructose 1,6-bisphosphate + phosphate + H(+) [RHEA:13613]
Step 3 of 4: 6-phosphofructokinase (EC 2.7.1.11). Genes: pfkA (ET471_13345, A0A4P6F647)
  beta-D-fructose 6-phosphate + ATP = beta-D-fructose 1,6-bisphosphate + ADP + H(+) [RHEA:16109]
Step 4 of 4: fructose-bisphosphate aldolase (EC 4.1.2.13). Genes: fbaA (ET471_04125, A0A4P6F7U4)
  beta-D-fructose 1,6-bisphosphate = D-glyceraldehyde 3-phosphate + dihydroxyacetone phosphate [RHEA:14729]

Sub-pathway: D-glyceraldehyde 3-phosphate from glycerone phosphate
Step 1 of 1: triose-phosphate isomerase (EC 5.3.1.1). Genes: tpiA (ET471_13470, A0A4P6FJW4)
  D-glyceraldehyde 3-phosphate = dihydroxyacetone phosphate [RHEA:18585]

Sub-pathway: pyruvate from D-glyceraldehyde 3-phosphate
Step 2 of 5: phosphoglycerate kinase (EC 2.7.2.3). Genes: pgk (ET471_13465, A0A4P6FBM7)
  (2R)-3-phosphoglycerate + ATP = (2R)-3-phospho-glyceroyl phosphate + ADP [RHEA:14801]
Step 3 of 5: phosphoglycerate mutase (2,3-diphosphoglycerate-dependent) (EC 5.4.2.11); phosphoglycerate mutase (2,3-diphosphoglycerate-independent) (EC 5.4.2.12). Genes: gpmA (ET471_03290, A0A4P6F130)
  (2R)-2-phosphoglycerate = (2R)-3-phosphoglycerate [RHEA:15901]
Step 4 of 5: phosphopyruvate hydratase (EC 4.2.1.11). Genes: eno (ET471_02200, A0A4P6F463)
  (2R)-2-phosphoglycerate = phosphoenolpyruvate + H2O [RHEA:10164]
Step 5 of 5: pyruvate kinase (EC 2.7.1.40). Genes: pyk (ET471_13295, A0A4P6FJT3)
  pyruvate + ATP = phosphoenolpyruvate + ADP + H(+) [RHEA:18157]
